Organism: Streptococcus oralis subsp. oralis. Proteins placed by automatic annotation (unreviewed entries).

Sub-pathway: L-valine from pyruvate
Step 1 of 4: acetolactate synthase (EC 2.2.1.6). Genes: B7712_08815 (A0A1X1HK26), B7712_08820 (A0A1X1HSZ8)
  2 pyruvate + H(+) = (2S)-2-acetolactate + CO2 [RHEA:25249]
Step 2 of 4: ketol-acid reductoisomerase (NADP(+)) (EC 1.1.1.86); ketol-acid reductoisomerase [NAD(P)(+)] (EC 1.1.1.383). Genes: ilvC (B7712_08810, A0A1X1HT00)
  (2R)-2,3-dihydroxy-3-methylbutanoate + NADP(+) = (2S)-2-acetolactate + NADPH + H(+) [RHEA:22068]
  (2R,3R)-2,3-dihydroxy-3-methylpentanoate + NADP(+) = (S)-2-ethyl-2-hydroxy-3-oxobutanoate + NADPH + H(+) [RHEA:13493]
Step 3 of 4: dihydroxy-acid dehydratase (EC 4.2.1.9). Genes: ilvD (B7712_02035, A0A1X1GTZ0)
  (2R,3R)-2,3-dihydroxy-3-methylpentanoate = (S)-3-methyl-2-oxopentanoate + H2O [RHEA:27694]
  (2R)-2,3-dihydroxy-3-methylbutanoate = 3-methyl-2-oxobutanoate + H2O [RHEA:24809]
Step 4 of 4: branched-chain-amino-acid transaminase (EC 2.6.1.42). Genes: B7712_07500 (A0A1X1GP52)
  L-valine + 2-oxoglutarate = 3-methyl-2-oxobutanoate + L-glutamate [RHEA:24813]
  L-isoleucine + 2-oxoglutarate = (S)-3-methyl-2-oxopentanoate + L-glutamate [RHEA:24801]
  L-leucine + 2-oxoglutarate = 4-methyl-2-oxopentanoate + L-glutamate [RHEA:18321]

Pathway: L-valine biosynthesis (amino-acid biosynthesis) in Streptococcus oralis subsp. oralis.
